A KEGG organism pathway
Organism: Aminobacter niigataensis (Prokaryotes > Bacteria > Alphaproteobacteria > Aminobacter)
Genes are placed on KEGG's reference pathway by orthology. The organism may not use every step.

Reactions:
* di-trans,poly-cis-Undecaprenyl diphosphate => di-trans,poly-cis-Undecaprenyl phosphate. di-trans,poly-cis-Undecaprenyl diphosphate + H2O <=> di-trans,poly-cis-Undecaprenyl phosphate + Orthophosphate (R05627, EC 3.6.1.27). Catalysed by undecaprenyl-diphosphatase: uppP (AMD1_0719).

Compounds on the reference map, across all species:
UDP-N-acetyl-alpha-D-glucosamine; Choline; D-Alanine; CDP-choline; Phosphatidylglycerol; CDP-glycerol; Choline phosphate; 1,2-Diacyl-sn-glycerol; CDP-ribitol; di-trans,poly-cis-Undecaprenyl diphosphate; UDP-2-acetamido-4-dehydro-2,6-dideoxyglucose; di-trans,poly-cis-Undecaprenyl phosphate; N-Acetyl-beta-D-mannosaminyl-(1->4)-N-acetyl-alpha-D-glucosaminyl-diphospho-ditrans,octacis-undecaprenol; UDP-D-glucose; UDP-D-galactose; UDP-N-acetyl-D-glucosamine; UDP-N-acetyl-D-galactosamine; UDP-N-acetyl-D-mannosamine; beta-GlcNAc-P-undecaprenol; N-Acetyl-alpha-D-glucosaminyl-diphospho-ditrans,octacis-undecaprenol; 4-O-[(2R)-1-Glycerophospho]-N-acetyl-beta-D-mannosaminyl-(1->4)-N-acetyl-alpha-D-glucosaminyl-diphospho-ditrans,octacis-undecaprenol; PolyGroP-WTA; alpha-Glycosylated WTA; Und-PP-GlcNAc-ManNAc-GroP-RboP; PolyRboP-WTA; beta-Glycosylated WTA; (Ala)1 (Glc)1 (GlcNAc)1 (Gro)1 (ManNAc)1 (Rib-ol)2 (*)1 (P)3 (PP-Und)1; (GlcNAc)1 (Gro)2 (ManNAc)1 (P)2 (PP-Und)1; (GlcNAc)1 (Gro)2 (ManNAc)1 (Rib-ol)1 (*)1 (P)3 (PP-Und)1; alpha-O-GlcNAcylated WTA; (Ala)1 (GlcNAc)2 (Gro)2 (ManNAc)1 (Rib-ol)1 (*)1 (P)3 (PP-Und)1; beta-O-GlcNAcylated WTA; (Ala)1 (GlcNAc)2 (Gro)2 (ManNAc)1 (Rib-ol)1 (*)1 (P)3 (PP-Und)1; (GlcNAc)2 (Gro)2 (ManNAc)1 (Rib-ol)1 (*)1 (P)3 (PP-Und)1; (Ala)1 (GlcNAc)2 (Gro)2 (ManNAc)1 (Rib-ol)1 (*)1 (P)3 (PP-Und)1; (Ala)1 (Glc)1 (GlcNAc)1 (Gro)2 (ManNAc)1 (*)1 (P)2 (PP-Und)1; beta-Glc-DAG; Glc2-DAG; GroP-Glc2DAG; Polyglycerolphosphate lipoteichoic acid; (DAG)1 (Glc)2 (GlcNAc)1 (Gro)2 (*)1 (P)2; (Ala)1 (DAG)1 (Glc)2 (GlcNAc)1 (Gro)2 (*)1 (P)2; alpha-Glc-DAG; GalGlc-DAG; GroP-Gal-Glc-DAG; Polyglycerolphosphate lipoteichoic acid; Und-P-Gal; (DAG)1 (Gal)2 (Glc)1 (Gro)2 (*)1 (P)2; (Ala)1 (DAG)1 (Gal)2 (Glc)1 (Gro)2 (*)1 (P)2; UDP-AATGal; (FucNAc4N)1 (PP-Und)1; (FucNAc4N)1 (Glc)1 (PP-Und)1; (FucNAc4N)1 (Glc)1 (Rib-ol)1 (P)1 (PP-Und)1; (FucNAc4N)1 (GalNAc)1 (Glc)1 (Rib-ol)1 (P)1 (PP-Und)1; (FucNAc4N)1 (GalNAc)2 (Glc)1 (Rib-ol)1 (P)1 (PP-Und)1; (Cho)1 (FucNAc4N)1 (GalNAc)2 (Glc)1 (Rib-ol)1 (P)2 (PP-Und)1; (Cho)2 (FucNAc4N)1 (GalNAc)2 (Glc)1 (Rib-ol)1 (P)3 (PP-Und)1; (Cho)4 (FucNAc4N)2 (GalNAc)4 (Glc)2 (Rib-ol)2 (*)1 (P)6 (PP-Und)1; (Cho)4 (DAG)1 (FucNAc4N)2 (GalNAc)4 (Glc)3 (Rib-ol)2 (*)1 (P)6

Name of this pathway: Teichoic acid biosynthesis - Aminobacter niigataensis
KEGG pathway anj00552
Class: Metabolism > Glycan biosynthesis and metabolism

Teichoic acids (TAs) are a class of cell surface glycopolymers found in the cell wall of Gram-positive bacteria. They are anionic polymers consisting of glycerol phosphate (GroP) or ribitol phosphate (RboP) repeat units linked by phosphodiester bonds. There are two types of teichoic acids: wall teichoic acid (WTA), which is attached to peptidoglycan by a disaccharide linkage unit, and lipoteichoic acid (LTA), which is attached to the plasma membrane by the Glc-DAG anchor. The repat units of both WTA and LTA may further be modified by glycosyl residues and/or D-alanine esters, generating structural variations.

Related pathways:
* Glycerolipid metabolism; Terpenoid backbone biosynthesis
